Photosynthesis > photophosphorylation > chlororespiration > PTOX terminal oxidase
Galdieria sulphuraria, MapMan bin assignment (Mercator4 X4, Ensembl Plants 39)

Identifier: 1.1.8.2
Parent bin: Photosynthesis > photophosphorylation > chlororespiration

Genes assigned to this bin (1):
- Gasu_41150 (plastid terminal oxidase)
